Isopentenyl diphosphate biosynthesis via DXP pathway in Rugamonas fusca

Class: Isoprenoid biosynthesis. Proteins placed by automatic annotation (unreviewed entries).

Sub-pathway: isopentenyl diphosphate from 1-deoxy-D-xylulose 5-phosphate
Step 1 of 6: 1-deoxy-D-xylulose-5-phosphate reductoisomerase (EC 1.1.1.267). Genes: dxr (H3H36_19100, A0A7W2EKC7)
  2-C-methyl-D-erythritol 4-phosphate + NADP(+) = 1-deoxy-D-xylulose 5-phosphate + NADPH + H(+) [RHEA:13717]
Step 2 of 6: 2-C-methyl-D-erythritol 4-phosphate cytidylyltransferase (EC 2.7.7.60). Genes: ispD (H3H36_04485, A0A7W2EEW5)
  2-C-methyl-D-erythritol 4-phosphate + CTP + H(+) = 4-CDP-2-C-methyl-D-erythritol + diphosphate [RHEA:13429]
Step 3 of 6: 4-(cytidine 5'-diphospho)-2-C-methyl-D-erythritol kinase (EC 2.7.1.148). Genes: ispE (H3H36_11675, A0A7W2I730)
  4-CDP-2-C-methyl-D-erythritol + ATP = 4-CDP-2-C-methyl-D-erythritol 2-phosphate + ADP + H(+) [RHEA:18437]
Step 4 of 6: 2-C-methyl-D-erythritol 2,4-cyclodiphosphate synthase (EC 4.6.1.12). Genes: ispF (H3H36_04480, A0A7W2EES6)
  4-CDP-2-C-methyl-D-erythritol 2-phosphate = 2-C-methyl-D-erythritol 2,4-cyclic diphosphate + CMP [RHEA:23864]
Step 5 of 6: (E)-4-hydroxy-3-methylbut-2-enyl-diphosphate synthase (flavodoxin) (EC 1.17.7.3). Genes: ispG (H3H36_22775, A0A7W2I934)
  (2E)-4-hydroxy-3-methylbut-2-enyl diphosphate + oxidized [flavodoxin] + H2O + 2 H(+) = 2-C-methyl-D-erythritol 2,4-cyclic diphosphate + reduced [flavodoxin] [RHEA:43604]
Step 6 of 6: 4-hydroxy-3-methylbut-2-enyl diphosphate reductase (EC 1.17.7.4). Genes: ispH (H3H36_08725, A0A7W2EGP2)
  isopentenyl diphosphate + 2 oxidized [2Fe-2S]-[ferredoxin] + H2O = (2E)-4-hydroxy-3-methylbut-2-enyl diphosphate + 2 reduced [2Fe-2S]-[ferredoxin] + 2 H(+) [RHEA:24488]
  dimethylallyl diphosphate + 2 oxidized [2Fe-2S]-[ferredoxin] + H2O = (2E)-4-hydroxy-3-methylbut-2-enyl diphosphate + 2 reduced [2Fe-2S]-[ferredoxin] + 2 H(+) [RHEA:24825]
